XMP biosynthesis via de novo pathway in Psychrobacillus insolitus

Class: Purine metabolism. Proteins placed by automatic annotation (unreviewed entries).

Sub-pathway: XMP from IMP
Step 1 of 1: IMP dehydrogenase (EC 1.1.1.205). Genes: guaB (C7437_11819, A0A2W7M9S3)
  IMP + NAD(+) + H2O = XMP + NADH + H(+) [RHEA:11708]
